Complex: Predicted complex ASCL4-FERD3L-ID1-ID2 and others
Organism: Homo sapiens
Complex Portal accession: CPX-19699

Components:
- TCF3 (Transcription factor E2-alpha, UniProt P15923)
- MYF6 (Myogenic factor 6, UniProt P23409)
- ID1 (DNA-binding protein inhibitor ID-1, UniProt P41134)
- ID2 (DNA-binding protein inhibitor ID-2, UniProt Q02363)
- NHLH2 (Helix-loop-helix protein 2, UniProt Q02577)
- ASCL4 (Achaete-scute homolog 4, UniProt Q6XD76)
- TWIST2 (Twist-related protein 2, UniProt Q8WVJ9)
- FERD3L (Fer3-like protein, UniProt Q96RJ6)
- TCF12 (Transcription factor 12, UniProt Q99081)

hu.MAP: huMAP3_08188.1
Evidence: machine learning method evidence used in automatic assertion (ECO:0008004)